# Cell cycle organisation > DNA replication > telomere replication > telomere integrity maintenance complex

Organism: Glycine max
Source: MapMan bin assignment (PLAZA 5.0)

Cell cycle organisation > DNA replication > telomere replication > telomere integrity maintenance complex > component STN1 (1):
LOC112997612

Cell cycle organisation > DNA replication > telomere replication > telomere integrity maintenance complex > component TEN1 (2):
LOC100817483, LOC100305519

Cell cycle organisation > DNA replication > telomere replication > telomere integrity maintenance complex > component CTC1 (1):
LOC100816348

Identifier: 13.2.5.2
Parent bin: Cell cycle organisation > DNA replication > telomere replication
Child terms with annotated genes: Cell cycle organisation > DNA replication > telomere replication > telomere integrity maintenance complex > component STN1 (1); Cell cycle organisation > DNA replication > telomere replication > telomere integrity maintenance complex > component TEN1 (2); Cell cycle organisation > DNA replication > telomere replication > telomere integrity maintenance complex > component CTC1 (1)
